EMBL GEMs Flavobacterium degerlachei DSM 15718: Lysine metabolism
Organism: Flavobacterium degerlachei DSM 15718
16 reactions and 10 genes.
The model file names no subsystems; reactions are grouped by the subsystem or pathway that their identifiers have in BiGG, VMH, KEGG or MetaCyc, so a group may be only a fragment of its pathway.

1. Lysine oxygenase, EC 1.13.12.2
   L-Lysine + O2 → CO2 + H+ + H2O + 5-Aminopentanamide  (cytosol)
   Genes: WP_091434580.1

2. APENTAMAH, EC 3.5.1.30
   H2O + 5-Aminopentanamide → 5-Aminopentanoate + Ammonia  (cytosol)
   Genes: WP_091433822.1

3. 5-aminopentanoate:2-oxoglutarate aminotransferase, EC 2.6.1.48
   2-Oxoglutarate + 5-Aminopentanoate ⇌ L-Glutamate + 5-Oxopentanoate  (cytosol)

4. 2 aminoadipate transaminase, EC 2.6.1.39
   L-Glutamate + 2 Oxoadipate ⇌ 2-Oxoglutarate + L 2 Aminoadipate  (cytosol)

5. Glutarate-semialdehyde:NAD+ oxidoreductase, EC 1.2.1.20
   H2O + NAD+ + 5-Oxopentanoate → 2 H+ + NADH + Glutarate  (cytosol)
   Genes: WP_007137066.1 or WP_091433283.1 or WP_091434578.1

6. Glutaryl-CoA synthetase, EC 6.2.1.6
   ATP + CoA + Glutarate → ADP + Phosphate + Glutaryl-CoA  (cytosol)
   Genes: WP_091429967.1

7. Glutaryl-CoA dehydrogenase (citosol), EC 1.3.99.7
   FAD + H+ + Glutaryl-CoA → Crotonoyl-CoA + CO2 + FADH2  (cytosol)
   Genes: WP_091428336.1

8. Lysine racemase, EC 5.1.1.9
   L-Lysine ⇌ D-Lysine  (cytosol)

9. D Lysinepyruvate aminotransferase
   Pyruvate + D-Lysine ⇌ D-Alanine + 6-Amino-2-oxohexanoate  (cytosol)

10. PPD2CSPp spontaneous cyclization reaction
   6-Amino-2-oxohexanoate ⇌ H2O + Delta1-Piperideine-2-carboxylate  (cytosol)

11. L PipecolateNADP 2 oxidoreductase, EC 1.5.1.21
   H+ + NADPH + Delta1-Piperideine-2-carboxylate → NADP+ + L-Pipecolate  (cytosol)

12. L Pipecolateoxygen 1 6 oxidoreductase, EC 1.5.3.7
   O2 + L-Pipecolate → H+ + Hydrogen peroxide + 2,3,4,5-Tetrahydropyridine-2-carboxylate  (cytosol)

13. AAPSAS, EC 1.2.1.31, 1.4.1.18
   H+ + H2O + 2,3,4,5-Tetrahydropyridine-2-carboxylate ⇌ L 2 Aminoadipate 6 semialdehyde  (cytosol)

14. L-aminoadipate-semialdehyde dehydrogenase (NADH), EC 1.2.1.31
   H2O + NAD+ + L 2 Aminoadipate 6 semialdehyde → 2 H+ + NADH + L 2 Aminoadipate  (cytosol)
   Genes: WP_091428928.1

15. 2 Oxoadipatelipoamde 2 oxidoreductase decarboxylating and acceptor succinylating, EC 1.2.4.2
   H+ + 2 Oxoadipate + Lipoamide → CO2 + S-Glutaryldihydrolipoamide  (cytosol)
   Genes: WP_091428391.1

16. Glutaryl CoAdihydrolipoamide S succinyltransferase, EC 2.3.1.61
   CoA + S-Glutaryldihydrolipoamide → Dihydrolipoamide + Glutaryl-CoA  (cytosol)
   Genes: WP_091428392.1